Lipoprotein metabolism

Organism: Drosophila melanogaster
Source: Reactome R-DME-174824; GO: plasma lipoprotein particle organization (GO:0071827)

Inferred computationally, by protein orthology, from the curated human pathway; names of forms and residue numbers follow that pathway's proteins.

Parent pathway: Transport of small molecules
Contains the pathways:
- Plasma lipoprotein remodeling
- Plasma lipoprotein clearance

Participating genes (sub-pathways included) (79): AP-1-2beta, AP-2alpha, AP-2mu, AP-2sigma, Atet, CG10116, CG10163, CG10175, CG10357, CG10359, CG13282, CG13562, CG14034, CG17191, CG17192, CG17292, CG17646, CG1791, CG18258, CG18641, CG18858, CG1889, CG1986, CG3164, CG31683, CG31689, CG31832, CG32091, CG34045, CG34447, CG34448, CG4267, CG4382, CG4582, CG4757, CG4822, CG5162, CG5550, CG5665, CG5853, CG6271, CG6277, CG6283, CG6295, CG6296, CG6414, CG6431, CG6472, CG6675, CG6788, CG6847, CG7668, CG8112, CG8642, CG9663, CG9664, Chc, Clc, EcR, Fur1, Jhe, Jhedup, LpR1, LpR2, Mtp, Npc1a, Npc2b, Nrt, Pdi, RpL40, RpS27A, Ubi-p5E, Ubi-p63E, Yp1, Yp2, Yp3, clt, dnr1, sxe2